Organism: Durio zibethinus
Source: MapMan bin assignment (PLAZA 5.0)

Genes assigned to this bin (2):
- Duzib150G0118
- Duzib168G2145

MapMan bin: Cell cycle organisation > cytokinesis > cell-plate formation > protein kinase (alpha-AURORA/AUR)
Identifier: 13.4.2.1
Parent bin: Cell cycle organisation > cytokinesis > cell-plate formation
